AGORA2 Streptococcus gordonii str Challis substr CH1: Inositol phosphate metabolism
Organism: Streptococcus gordonii str Challis substr CH1
3 reactions and 1 gene.

- H2O + 1D-myo-inositol 1-phosphate(2-) → myo-inositol + phosphate in the cytosol. Myo-Inositol 1-Phosphatase (EC 3.1.3.25), encoded by g.1638.peg.565. Rhea 27673; KEGG R01185; MetaNetX MNXR101570.
- H2O + 1D-myo-inositol 3-phosphate(2-) → myo-inositol + phosphate in the cytosol. Myo-Inositol 3-Phosphatase (EC 3.1.3.25), encoded by g.1638.peg.565. Rhea 30742; KEGG R01187; MetaNetX MNXR101574.
- H2O + 1D-myo-inositol 4-phosphate(2-) → myo-inositol + phosphate in the cytosol. Myo-Inositol 4-Phosphatase (EC 3.1.3.25), encoded by g.1638.peg.565. Rhea 30738; KEGG R01186; MetaNetX MNXR101579.